MapMan bin: Photosynthesis > calvin cycle
Species: Acer truncatum
Database: MapMan bin assignment (PLAZA 5.0)
Identifier: 1.2
Parent bin: Photosynthesis
Child terms with annotated genes: Photosynthesis > calvin cycle > ribulose-1,5-bisphosphat carboxylase/oxygenase (RuBisCo) activity (26); Photosynthesis > calvin cycle > phosphopentose epimerase (1); Photosynthesis > calvin cycle > phosphoribulokinase (1); Photosynthesis > calvin cycle > NADPH-dependent malate dehydrogenase (1); Photosynthesis > calvin cycle > phosphoglycerate kinase (1); Photosynthesis > calvin cycle > glyceraldehyde 3-phosphate dehydrogenase (1); Photosynthesis > calvin cycle > triosephosphate isomerase (1); Photosynthesis > calvin cycle > fructose 1,6-bisphosphate aldolase (2); Photosynthesis > calvin cycle > fructose-1,6-bisphosphatase (1); Photosynthesis > calvin cycle > transketolase (2); Photosynthesis > calvin cycle > sedoheptulose-1,7-bisphosphatase (1); Photosynthesis > calvin cycle > ribose 5-phosphate isomerase (1)

Photosynthesis > calvin cycle > ribulose-1,5-bisphosphat carboxylase/oxygenase (RuBisCo) activity (26):
- Atru.chr11.75
- Atru.chr3.3368
- Atru.chr3.2389
- Atru.chr11.74
- Atru.chr6.1968
- Atru.chr11.1728
- Atru.BG.121.p
- Atru.chr7.1747
- Atru.chr11.73
- Atru.chr11.1727
- Atru.chr7.595
- Atru.chr3.3570
- Atru.chr1.1703
- Atru.chr5.3202
- Atru.chr8.2019
- Atru.chr7.1160
- Atru.chr3.2098
- Atru.chr2.897
- Atru.chr8.2029
- Atru.chr10.2273
- Atru.BG.3.p
- Atru.chr5.75
- Atru.chr3.2715
- Atru.chr6.138
- Atru.chr5.44
- Atru.chr10.555

Photosynthesis > calvin cycle > phosphopentose epimerase (1):
- Atru.chr9.179

Photosynthesis > calvin cycle > phosphoribulokinase (1):
Atru.chr6.1571

Photosynthesis > calvin cycle > NADPH-dependent malate dehydrogenase (1):
- Atru.chr12.894

Photosynthesis > calvin cycle > phosphoglycerate kinase (1):
- Atru.chr1.104

Photosynthesis > calvin cycle > glyceraldehyde 3-phosphate dehydrogenase (1):
- Atru.chr13.92

Photosynthesis > calvin cycle > triosephosphate isomerase (1):
Atru.chr5.3225

Photosynthesis > calvin cycle > fructose 1,6-bisphosphate aldolase (2):
Atru.chr11.325, Atru.ctg942.8

Photosynthesis > calvin cycle > fructose-1,6-bisphosphatase (1):
- Atru.chr8.2119

Photosynthesis > calvin cycle > transketolase (2):
Atru.chr5.289, Atru.chr12.808

Photosynthesis > calvin cycle > sedoheptulose-1,7-bisphosphatase (1):
- Atru.chr12.249

Photosynthesis > calvin cycle > ribose 5-phosphate isomerase (1):
- Atru.chr2.797
